Vitamins and Cofactor Biosynthesis in Granulibacter bethesdensis CGDNIH1
Subsystem of EMBL GEMs Granulibacter bethesdensis CGDNIH1, a genome-scale metabolic model of Granulibacter bethesdensis CGDNIH1. It holds 6 reactions and 4 genes.
The model file names no subsystems; reactions are grouped by the subsystem or pathway that their identifiers have in BiGG, VMH, KEGG or MetaCyc, so a group may be only a fragment of its pathway.

1. Acyl Carrier Protein Synthase, EC 3.6.1.-
   CoA + H2O -> 2 H+ + Pantetheine 4'-phosphate + Adenosine 3',5'-bisphosphate  (cytosol)
   Genes: WP_011632336.1

2. Oxygen Independent coproporphyrinogen-III oxidase
   2 S-Adenosyl-L-methionine + Coproporphyrinogen III + 2 NADPH + 2 Ferredoxin (oxidized form 4:2) -> 2 CO2 + 2 5'-Deoxyadenosine + 2 H+ + 2 L-Methionine + 2 NADP+ + Protoporphyrinogen IX + 2 Ferredoxin (reduced form 4:2)  (cytosol)
   Genes: WP_011630736.1

3. Hydroxymethylpyrimidine kinase (CTP)
   4-Amino-5-hydroxymethyl-2-methylpyrimidine + CTP -> 4-Amino-2-methyl-5-phosphomethylpyrimidine + CDP + H+  (cytosol)
   Genes: WP_011631820.1

4. Hydroxymethylpyrimidine kinase (UTP)
   4-Amino-5-hydroxymethyl-2-methylpyrimidine + UTP -> 4-Amino-2-methyl-5-phosphomethylpyrimidine + H+ + UDP  (cytosol)
   Genes: WP_011631820.1

5. Hydroxymethylpyrimidine kinase (GTP)
   4-Amino-5-hydroxymethyl-2-methylpyrimidine + GTP -> 4-Amino-2-methyl-5-phosphomethylpyrimidine + GDP + H+  (cytosol)
   Genes: WP_011631820.1

6. Phosphopantothenate-cysteine ligase, EC 6.3.2.5
   D-4'-Phosphopantothenate + CTP + L-Cysteine -> N-((R)-4-Phosphopantothenoyl)-L-cysteine + CDP + H+ + Phosphate  (cytosol)
   Genes: WP_011630865.1